Organism: Candidatus Pelagisphaera phototrophica, genome GCF_014529625.1 (Verrucomicrobiota); 4 of 37 orthologous groups of one pathway present.

- SctL, Flagellar biosynthesis/Type III secretion system stator protein FliH/YscL/OrgB/HrpE, SctL family (COG1317): GA004_RS16220 (WP_283394927.1, 181 aa)
- SctN, Flagellar biosynthesis/Type III secretion system ATPase FliI/YscN/InvC/EscN, SctN family (COG1157): GA004_RS16215 (WP_283394926.1, 440 aa)
- SctQ, Flagellar biosynthesis/Type III secretion system protein FliN/YscQ/SpaO/HrcQ, SctQ family (COG1886): GA004_RS16175 (WP_283394918.1, 85 aa)
- YopM, Type III secretion system effector YopM, contains leucine-rich repeats (COG4886): GA004_RS14340 (WP_283394562.1, 316 aa)
Not found in this genome: FlgN (COG3418), MltE (COG0741), LcrH (COG6021), LcrQ (COG6030), SctA (COG6009), SctB (COG6010), SctD (COG6011), SctE (COG5613), SctF (COG6012), SctG (COG3126), SctI (COG6013), SctJ (COG4669), SctK (COG6014), SctO (COG6015), SctP (COG6016), SctR (COG4790), SctS (COG4794), SctT (COG4791), SctU (COG4792), SctV (COG4789), SctW (COG6017), SycN (COG6023), TyeA (COG6024), YlqH (COG2257), YopE (COG6025), YopH (COG5599), YopP (COG6026), YopR (COG6028), YopT (COG6029), YscB (COG6020), YscE (COG6019), YscG (COG6018), YscX (COG6022)

Pathway or system: Type III secretion system.
